MapMan bin: Vesicle trafficking > ER export trafficking > vesicle tethering > TRAPP-I tethering complex > component TRAPPC6/TRS33
Species: Chara braunii
Database: MapMan bin assignment (PLAZA 5.0)
Identifier: 22.1.3.1.6
Parent bin: Vesicle trafficking > ER export trafficking > vesicle tethering > TRAPP-I tethering complex

Genes assigned to this bin (2):
- CBR_g12958
- CBR_g38080
